Pathway: Ribosome - Piscirickettsia salmonis
KEGG pathway psal03010
Organism: Piscirickettsia salmonis (Prokaryotes > Bacteria > other Gammaproteobacteria > Piscirickettsia)
The steps and any description are KEGG's general ones. This genome's genes are matched to them by orthology.
Class: Genetic Information Processing > Translation

## Genes
  rpsA (PSLF89_2891): 30S ribosomal protein S1 [K02945]
  PSLF89_1238: 30S ribosomal protein S2 [K02967]
  PSLF89_355: 30S ribosomal protein S3 [K02982]
  PSLF89_370: 30S ribosomal protein S4 [K02986]
  PSLF89_364: 30S ribosomal protein S5 [K02988]
  PSLF89_06495: 30S ribosomal protein S6 [K02990]
  PSLF89_346: 30S ribosomal protein S7 [K02992]
  PSLF89_361: 30S ribosomal protein S8 [K02994]
  PSLF89_911: 30S ribosomal protein S9 [K02996]
  rpsJ (PSLF89_349): 30S ribosomal protein S10 [K02946]
  PSLF89_369: 30S ribosomal protein S11 [K02948]
  PSLF89_345: 30S ribosomal protein S12 [K02950]
  PSLF89_368: 30S ribosomal protein S13 [K02952]
  PSLF89_360: 30S ribosomal protein S14 [K02954]
  PSLF89_276: 30S ribosomal protein S15 [K02956]
  rpsP (PSLF89_2004): 30S ribosomal protein S16 [K02959]
  PSLF89_07675: 30S ribosomal protein S17 [K02961]
  rpsR (PSLF89_2634): 30S ribosomal protein S18 [K02963]
  PSLF89_354: 30S ribosomal protein S19 [K02965]
  PSLF89_984: 30S ribosomal protein S20 [K02968]
  rpsU (PSLF89_1509): 30S ribosomal protein S21 [K02970]
  PSLF89_340: 50S ribosomal protein L1 [K02863]
  PSLF89_353: 50S ribosomal protein L2 [K02886]
  PSLF89_350: 50S ribosomal protein L3 [K02906]
  rplD (PSLF89_351): 50S ribosomal protein L4 [K02926]
  PSLF89_359: 50S ribosomal protein L5 [K02931]
  PSLF89_362: 50S ribosomal protein L6 [K02933]
  rplL (PSLF89_342): 50S ribosomal protein L7/L12 [K02935]
  rplI (PSLF89_2633): 50S ribosomal protein L9 [K02939]
  PSLF89_341: 50S ribosomal protein L10 [K02864]
  PSLF89_339: 50S ribosomal protein L11 [K02867]
  PSLF89_910: 50S ribosomal protein L13 [K02871]
  PSLF89_358: 50S ribosomal protein L14 [K02874]
  PSLF89_365: 50S ribosomal protein L15 [K02876]
  PSLF89_356: 50S ribosomal protein L16 [K02878]
  PSLF89_372: 50S ribosomal protein L17 [K02879]
  PSLF89_363: 50S ribosomal protein L18 [K02881]
  PSLF89_2007: 50S ribosomal protein L19 [K02884]
  rplT (PSLF89_945): 50S ribosomal protein L20 [K02887]
  PSLF89_919: 50S ribosomal protein L21 [K02888]
  PSLF89_07680: 50S ribosomal protein L22 [K02890]
  rplW (PSLF89_352): 50S ribosomal protein L23 [K02892]
  PSLF89_07670: 50S ribosomal protein L24 [K02895]
  PSLF89_3005: 50S ribosomal protein L25 [K02897]
  rpmA (PSLF89_920): 50S ribosomal protein L27 [K02899]
  rpmB (PSLF89_07795): 50S ribosomal protein L28 [K02902]
  PSLF89_357: 50S ribosomal protein L29 [K02904]
  PSLF89_07665: 50S ribosomal protein L30 [K02907]
  rpmE (PSLF89_235): 50S ribosomal protein L31 [K02909]
  rpmF (PSLF89_3072): 50S ribosomal protein L32 [K02911]
  rpmG (PSLF89_207): 50S ribosomal protein L33 [K02913]
  rpmH (PSLF89_03395): 50S ribosomal protein L34 [K02914]
  PSLF89_944: 50S ribosomal protein L35 [K02916]
  PSLF89_03560: 16S ribosomal RNA [K01977]
  PSLF89_03565: 23S ribosomal RNA [K01980]
